L-kynurenine degradation in Paracoccus salipaludis

Class: Amino-acid degradation. Proteins placed by automatic annotation (unreviewed entries).

Sub-pathway: L-alanine and anthranilate from L-kynurenine
Step 1 of 1: kynureninase (EC 3.7.1.3). Genes: kynU (CK240_07260, A0A2A2GJR3)
  3-hydroxy-L-kynurenine + H2O = 3-hydroxyanthranilate + L-alanine + H(+) [RHEA:25143]
  L-kynurenine + H2O = anthranilate + L-alanine + H(+) [RHEA:16813]
